Pdigitatum (Penicillium-GEMs): L-arginine biosynthesis I (via L-ornithine)
Organism: Penicillium digitatum
8 reactions and 10 genes.
The model file names no subsystems; reactions are grouped by the subsystem or pathway that their identifiers have in BiGG, VMH, KEGG or MetaCyc, so a group may be only a fragment of its pathway.

1. no name ENZRXN66-581 (CARBPSYN-RXN)
   H2O + L-glutamine + hydrogencarbonate + 2 ATP => 2 H+ + carbamoyl phosphate + phosphate + 2 ADP + L-glutamate  (CCO-CYTOSOL)
   Genes: ((459)) or ((2366) and (2289))

2. no name ENZRXN-22266 (N-ACETYLTRANSFER-RXN)
   acetyl-CoA + L-glutamate => H+ + CoA + N-acetyl-L-glutamate  (CCO-CYTOSOL)
   Genes: 2530 or 4023

3. no name ACETYLGLUTKIN-ENZRXN (ACETYLGLUTKIN-RXN)
   N-acetyl-L-glutamate + ATP => ADP + N-acetylglutamyl-phosphate  (CCO-CYTOSOL)
   Genes: 2054

4. no name N-ACETYLGLUTPREDUCT-ENZRXN (N-ACETYLGLUTPREDUCT-RXN)
   N-acetylglutamyl-phosphate + H+ + NADPH => N-acetyl-L-glutamate 5-semialdehyde + NADP+ + phosphate  (CCO-CYTOSOL)
   Genes: 2054

5. no name ENZRXN3O-1580 (ACETYLORNTRANSAM-RXN)
   N-acetyl-L-glutamate 5-semialdehyde + L-glutamate => 2-oxoglutarate + N-acetyl-L-ornithine  (CCO-CYTOSOL)
   Genes: 8093

6. no name ENZRXN-1341 (ACETYLORNDEACET-RXN)
   H2O + N-acetyl-L-ornithine => acetate + L-ornithine  (CCO-CYTOSOL)
   Genes: 5510

7. no name ENZRXN3O-1591 (ARGSUCCINSYN-RXN)
   L-citrulline + L-aspartate + ATP => L-arginino-succinate + diphosphate + AMP + H+  (CCO-CYTOSOL)
   Genes: 6641

8. no name ARGSUCCINLYA-ENZRXN (ARGSUCCINLYA-RXN)
   L-arginino-succinate => fumarate + L-arginine  (CCO-CYTOSOL)
   Genes: 8992